Ubiquinone biosynthesis in Methylovirgula ligni

Class: Cofactor biosynthesis. Proteins placed by automatic annotation (unreviewed entries).

Member: 4-hydroxybenzoate polyprenyltransferase (EC 2.5.1.39). Genes: ubiA (DES32_1692, A0A3D9YZM9)
  all-trans-octaprenyl diphosphate + 4-hydroxybenzoate = 4-hydroxy-3-(all-trans-octaprenyl)benzoate + diphosphate [RHEA:27782]
Member: 2-methoxy-6-polyprenyl-1,4-benzoquinol methylase (EC 2.1.1.201); demethylmenaquinone methyltransferase (EC 2.1.1.163). Genes: ubiE (DES32_1061, A0A3D9Z2B1)
  a 2-methoxy-6-(all-trans-polyprenyl)benzene-1,4-diol + S-adenosyl-L-methionine = a 5-methoxy-2-methyl-3-(all-trans-polyprenyl)benzene-1,4-diol + S-adenosyl-L-homocysteine + H(+) [RHEA:28286]
  a 2-demethylmenaquinol + S-adenosyl-L-methionine = a menaquinol + S-adenosyl-L-homocysteine + H(+) [RHEA:42640]
Member: 3-demethylubiquinol 3-O-methyltransferase (EC 2.1.1.64); 2-polyprenyl-6-hydroxyphenol methylase (EC 2.1.1.222). Genes: ubiG (DES32_2725, A0A3D9YQ35)
  a 3-demethylubiquinol + S-adenosyl-L-methionine = a ubiquinol + S-adenosyl-L-homocysteine + H(+) [RHEA:44380]
  a 3-(all-trans-polyprenyl)benzene-1,2-diol + S-adenosyl-L-methionine = a 2-methoxy-6-(all-trans-polyprenyl)phenol + S-adenosyl-L-homocysteine + H(+) [RHEA:31411]
Other members. Genes: DES32_2075 (A0A3D9YYR9), DES32_1062 (A0A3D9Z0B5)
